# Two-component system - Methanothrix soehngenii
KEGG pathway mcj02020
Organism: Methanothrix soehngenii (Prokaryotes > Archaea > Methanobacteriota > Methanothrix)
Genes are placed on KEGG's reference pathway by orthology. The organism may not use every step.
Class: Environmental Information Processing > Signal transduction

## Genes
* MCON_2339: alkaline phosphatase family protein [K01077; EC 3.1.3.1]
* pstS (MCON_0539): phosphate binding protein [K02040]
* MCON_2324: phosphate binding protein [K02040]
* MCON_3475: phosphate binding protein [K02040]
* citG (MCON_0073): triphosphoribosyl-dephospho-CoA synthase [K05966; EC 2.4.2.52]
* MCON_1918: NAD-dependent malic enzyme [K00027; EC 1.1.1.38]
* MCON_0624: nitrogen regulatory protein P-II [K04751]
* MCON_1565: nitrogen regulatory protein P-II [K04751]
* glnA (MCON_0129): glutamine synthetase, type I [K01915; EC 6.3.1.2]
* glnA (MCON_1873): glutamine synthetase, type I [K01915; EC 6.3.1.2]
* MCON_1082: thiolase, putative [K00626; EC 2.3.1.9]
* MCON_3087: cache domain protein [K08738]
